Organism: Balearica regulorum gibbericeps. Proteins placed by automatic annotation (unreviewed entries).

Sub-pathway: dUMP from dCTP (dUTP route)
Step 2 of 2: dUTP diphosphatase (EC 3.6.1.23). Genes: N312_04035 (A0A087VIH7)
  dUTP + H2O = dUMP + diphosphate + H(+) [RHEA:10248]

Pathway: dUMP biosynthesis (pyrimidine metabolism) in Balearica regulorum gibbericeps.
